Propanoate metabolism in unclassified Clostridiales 6 (metagenomic species pangenome msp_0471)
Subsystem of Gut microbiome atlas model msp_0471, a genome-scale metabolic model of unclassified Clostridiales 6 (metagenomic species pangenome msp_0471). It holds 5 reactions.
The model file names no subsystems; reactions are grouped by the subsystem or pathway that their identifiers have in BiGG, VMH, KEGG or MetaCyc, so a group may be only a fragment of its pathway.

reaction | equation | compartment | EC | gene rule | PMID
rxn00748: Glycerone-phosphate phospho-lyase | Glycerone-phosphate -> Phosphate + H+ + 2-Oxopropanal | cytosol | 4.2.3.3 | - | -
rxn00990: Acetoacetyl-CoA:acetate CoA-transferase | Acetate + Acetoacetyl-CoA <-> Acetyl-CoA + Acetoacetate | cytosol | 2.8.3.8 | - | -
rxn00670: acetyl-CoA:phosphate acetyltransferase | Phosphate + H+ + Propionyl-CoA <-> CoA + Propionyl phosphate | cytosol | 2.3.1.8 | - | -
rxn00985: ATP:acetate phosphotransferase | ADP + Propionyl phosphate -> ATP + H+ + Propionate | cytosol | 2.7.2.1, 2.7.2.15 | - | -
rxn01056: Acetyl-CoA:propanoate CoA-transferase | Propionate + Lactoyl-CoA <-> Propionyl-CoA + L-Lactate | cytosol | 2.8.3.1 | - | -